Tricarboxylic acid cycle in Lacticaseibacillus pantheris DSM 15945 = JCM 12539 = NBRC 106106

Class: Carbohydrate metabolism. Proteins placed by automatic annotation (unreviewed entries).

Sub-pathway: (S)-malate from fumarate
Step 1 of 1: fumarate hydratase (EC 4.2.1.2). Genes: fumC (FC50_GL001530, A0A0R1TWU9)
  (S)-malate = fumarate + H2O [RHEA:12460]
